One subsystem of Gut microbiome atlas model msp_0160, a genome-scale metabolic model of [Faecalitalea] sp. UBA637 (metagenomic species pangenome msp_0160): 18 reactions.
The model file names no subsystems; reactions are grouped by the subsystem or pathway that their identifiers have in BiGG, VMH, KEGG or MetaCyc, so a group may be only a fragment of its pathway.

1. Acetyl-CoA:carbon-dioxide ligase (ADP-forming), EC 6.4.1.2
   ATP + Acetyl-CoA + H2CO3 <=> ADP + Phosphate + H+ + Malonyl-CoA  (cytosol)

2. Palmitate:CoA ligase (AMP-forming), EC 6.2.1.3
   ATP + CoA + H+ + Palmitate => PPi + AMP + Palmitoyl-CoA  (cytosol)

3. (3R)-3-Hydroxybutanoyl-[acyl-carrier-protein] hydro-lyase, EC 4.2.1.58
   (R)-3-Hydroxybutanoyl-[acyl-carrier protein] <=> H2O + But-2-enoyl-[acyl-carrier protein]  (cytosol)

4. (3R)-3-Hydroxypalmitoyl-[acyl-carrier-protein]:NADP+ oxidoreductase, EC 1.1.1.100, 2.3.1.85, 2.3.1.86
   NADPH + H+ + 3-oxohexadecanoyl-acp => NADP + R-3-hydroxypalmitoyl-acyl-carrierprotein-  (cytosol)

5. (3R)-3-Hydroxypalmitoyl-[acyl-carrier-protein] hydro-lyase, EC 2.3.1.85, 2.3.1.86, 4.2.1.61
   R-3-hydroxypalmitoyl-acyl-carrierprotein- <=> H2O + (2E)-Hexadecenoyl-[acp]  (cytosol)

6. (3R)-3-Hydroxyhexanoyl-[acyl-carrier-protein]:NADP+ oxidoreductase, EC 1.1.1.100, 2.3.1.85, 2.3.1.86
   NADPH + H+ + 3-Oxohexanoyl-[acp] => NADP + D-3-Hydroxyhexanoyl-[acp]  (cytosol)

7. (3R)-3-Hydroxybutanoyl-[acyl-carrier-protein] hydro-lyase, EC 2.3.1.85, 2.3.1.86, 4.2.1.58
   D-3-Hydroxyhexanoyl-[acp] <=> H2O + (2E)-Hexenoyl-[acp]  (cytosol)

8. (3R)-3-Hydroxydecanoyl-[acyl-carrier-protein]:NADP+ oxidoreductase, EC 1.1.1.100, 2.3.1.85, 2.3.1.86
   NADPH + H+ + 3-oxodecanoyl-acp => NADP + (R)-3-Hydroxydecanoyl-[acyl-carrier protein]  (cytosol)

9. (3R)-3-Hydroxybutanoyl-[acyl-carrier-protein] hydro-lyase, EC 2.3.1.85, 2.3.1.86, 4.2.1.58, 4.2.1.60, 4.2.1.61
   (R)-3-Hydroxydecanoyl-[acyl-carrier protein] <=> H2O + (2E)-Decenoyl-[acp]  (cytosol)

10. (3R)-3-Hydroxybutanoyl-[acyl-carrier protein]:NADP+ oxidoreductase, EC 1.1.1.100, 2.3.1.85, 2.3.1.86
   NADP + (R)-3-Hydroxybutanoyl-[acyl-carrier protein] <=> NADPH + H+ + Acetoacetyl-ACP  (cytosol)

11. (3R)-3-Hydroxydodecanoyl-[acyl-carrier-protein]:NADP+ oxidoreductase, EC 1.1.1.100, 2.3.1.85, 2.3.1.86
   NADPH + H+ + 3-oxododecanoyl-acp => NADP + D-3-Hydroxydodecanoyl-[acp]  (cytosol)

12. (3R)-3-Hydroxybutanoyl-[acyl-carrier-protein] hydro-lyase, EC 2.3.1.85, 2.3.1.86, 4.2.1.58, 4.2.1.60, 4.2.1.61
   D-3-Hydroxydodecanoyl-[acp] <=> H2O + (2E)-Dodecenoyl-[acp]  (cytosol)

13. (3R)-3-Hydroxyoctanoyl-[acyl-carrier-protein]:NADP+ oxidoreductase, EC 1.1.1.100, 2.3.1.85, 2.3.1.86
   NADPH + H+ + 3-oxooctanoyl-acp => NADP + (R)-3-Hydroxyoctanoyl-[acyl-carrier protein]  (cytosol)

14. (3R)-3-Hydroxybutanoyl-[acyl-carrier-protein] hydro-lyase, EC 2.3.1.85, 2.3.1.86, 4.2.1.58, 4.2.1.59, 4.2.1.61
   (R)-3-Hydroxyoctanoyl-[acyl-carrier protein] <=> H2O + (2E)-Octenoyl-[acp]  (cytosol)

15. (3R)-3-Hydroxytetradecanoyl-[acyl-carrier-protein]:NADP+, EC 1.1.1.100, 2.3.1.85, 2.3.1.86
   NADPH + H+ + 3-oxotetradecanoyl-acp => NADP + HMA  (cytosol)

16. (3R)-3-Hydroxypalmitoyl-[acyl-carrier-protein] hydro-lyase, EC 2.3.1.85, 2.3.1.86, 4.2.1.61
   HMA <=> H2O + (2E)-Tetradecenoyl-[acp]  (cytosol)

17. 3oxoacyl-acp reductase (c18:0), EC 1.1.1.100
   NADPH + H+ + 3-Oxostearoyl-[acp] => NADP + 3-Hydroxystearoyl-[acp]  (cytosol)

18. 3hydroxyacyl-acp dehydratase (c18:0), EC 4.2.1.-
   H2O + (2E)-Octadecenoyl-[acp] => 3-Hydroxystearoyl-[acp]  (cytosol)

Subsystem: Fatty acid biosynthesis